DCAR_025014 targets (part 2 of 2)
Daucus carota, PlantRegMap

Method: promoter scan with the factor's binding motif, no further support

Genes with the motif in their promoter, continued:
DCAR_016653, DCAR_016656, DCAR_016661, DCAR_016665, DCAR_016669, DCAR_016671, DCAR_016684, DCAR_016695, DCAR_016698, DCAR_016704, DCAR_016705, DCAR_016715, DCAR_016716, DCAR_016722, DCAR_016725, DCAR_016727, DCAR_016731, DCAR_016736, DCAR_016740, DCAR_016741, DCAR_016743, DCAR_016751, DCAR_016768, DCAR_016779, DCAR_016793,
DCAR_016798, DCAR_016801, DCAR_016814, DCAR_016818, DCAR_016828, DCAR_016832, DCAR_016837, DCAR_016853, DCAR_016854, DCAR_016855, DCAR_016876, DCAR_016887, DCAR_016896, DCAR_016902, DCAR_016905, DCAR_016911, DCAR_016918, DCAR_016919, DCAR_016929, DCAR_016933, DCAR_016938, DCAR_016955, DCAR_016957, DCAR_016959, DCAR_016960,
DCAR_016967, DCAR_016977, DCAR_016978, DCAR_016980, DCAR_016981, DCAR_016982, DCAR_016993, DCAR_016996, DCAR_017000, DCAR_017006, DCAR_017015, DCAR_017026, DCAR_017027, DCAR_017048, DCAR_017053, DCAR_017068, DCAR_017078, DCAR_017095, DCAR_017111, DCAR_017121, DCAR_017123, DCAR_017129, DCAR_017136, DCAR_017144, DCAR_017156,
DCAR_017166, DCAR_017178, DCAR_017180, DCAR_017181, DCAR_017203, DCAR_017204, DCAR_017219, DCAR_017224, DCAR_017238, DCAR_017245, DCAR_017247, DCAR_017258, DCAR_017259, DCAR_017272, DCAR_017290, DCAR_017291, DCAR_017304, DCAR_017305, DCAR_017309, DCAR_017312, DCAR_017313, DCAR_017327, DCAR_017328, DCAR_017331, DCAR_017338,
DCAR_017343, DCAR_017365, DCAR_017382, DCAR_017392, DCAR_017394, DCAR_017406, DCAR_017414, DCAR_017438, DCAR_017494, DCAR_017502, DCAR_017509, DCAR_017510, DCAR_017545, DCAR_017558, DCAR_017573, DCAR_017578, DCAR_017599, DCAR_017607, DCAR_017610, DCAR_017614, DCAR_017615, DCAR_017617, DCAR_017623, DCAR_017634, DCAR_017666,
DCAR_017694, DCAR_017706, DCAR_017709, DCAR_017711, DCAR_017714, DCAR_017718, DCAR_017723, DCAR_017724, DCAR_017726, DCAR_017729, DCAR_017761, DCAR_017763, DCAR_017783, DCAR_017791, DCAR_017792, DCAR_017798, DCAR_017799, DCAR_017806, DCAR_017810, DCAR_017824, DCAR_017825, DCAR_017834, DCAR_017838, DCAR_017839, DCAR_017845,
DCAR_017853, DCAR_017866, DCAR_017880, DCAR_017882, DCAR_017885, DCAR_017888, DCAR_017901, DCAR_017915, DCAR_017920, DCAR_017922, DCAR_017934, DCAR_017938, DCAR_017947, DCAR_017970, DCAR_017972, DCAR_017973, DCAR_017994, DCAR_018008, DCAR_018016, DCAR_018028, DCAR_018038, DCAR_018049, DCAR_018068, DCAR_018080, DCAR_018095,
DCAR_018096, DCAR_018103, DCAR_018118, DCAR_018119, DCAR_018125, DCAR_018137, DCAR_018142, DCAR_018145, DCAR_018154, DCAR_018162, DCAR_018186, DCAR_018200, DCAR_018210, DCAR_018216, DCAR_018219, DCAR_018220, DCAR_018232, DCAR_018234, DCAR_018241, DCAR_018250, DCAR_018257, DCAR_018294, DCAR_018301, DCAR_018304, DCAR_018306,
DCAR_018311, DCAR_018317, DCAR_018321, DCAR_018325, DCAR_018329, DCAR_018336, DCAR_018365, DCAR_018370, DCAR_018377, DCAR_018385, DCAR_018403, DCAR_018407, DCAR_018412, DCAR_018417, DCAR_018426, DCAR_018443, DCAR_018449, DCAR_018465, DCAR_018499, DCAR_018500, DCAR_018503, DCAR_018507, DCAR_018535, DCAR_018544, DCAR_018574,
DCAR_018590, DCAR_018597, DCAR_018600, DCAR_018603, DCAR_018618, DCAR_018624, DCAR_018625, DCAR_018628, DCAR_018634, DCAR_018635, DCAR_018637, DCAR_018644, DCAR_018645, DCAR_018671, DCAR_018673, DCAR_018674, DCAR_018741, DCAR_018748, DCAR_018750, DCAR_018752, DCAR_018753, DCAR_018754, DCAR_018789, DCAR_018815, DCAR_018823,
DCAR_018825, DCAR_018826, DCAR_018827, DCAR_018832, DCAR_018835, DCAR_018870, DCAR_018873, DCAR_018879, DCAR_018882, DCAR_018883, DCAR_018893, DCAR_018895, DCAR_018897, DCAR_018899, DCAR_018900, DCAR_018908, DCAR_018914, DCAR_018920, DCAR_018923, DCAR_018928, DCAR_018949, DCAR_018950, DCAR_018952, DCAR_018963, DCAR_018965,
DCAR_018987, DCAR_019000, DCAR_019003, DCAR_019006, DCAR_019011, DCAR_019023, DCAR_019029, DCAR_019044, DCAR_019047, DCAR_019048, DCAR_019055, DCAR_019070, DCAR_019086, DCAR_019087, DCAR_019094, DCAR_019103, DCAR_019124, DCAR_019129, DCAR_019130, DCAR_019151, DCAR_019154, DCAR_019157, DCAR_019159, DCAR_019163, DCAR_019166,
DCAR_019173, DCAR_019179, DCAR_019192, DCAR_019217, DCAR_019227, DCAR_019238, DCAR_019264, DCAR_019278, DCAR_019292, DCAR_019309, DCAR_019310, DCAR_019317, DCAR_019320, DCAR_019323, DCAR_019344, DCAR_019361, DCAR_019363, DCAR_019364, DCAR_019376, DCAR_019378, DCAR_019385, DCAR_019399, DCAR_019405, DCAR_019406, DCAR_019416,
DCAR_019420, DCAR_019423, DCAR_019434, DCAR_019442, DCAR_019445, DCAR_019451, DCAR_019466, DCAR_019468, DCAR_019495, DCAR_019500, DCAR_019514, DCAR_019523, DCAR_019525, DCAR_019526, DCAR_019528, DCAR_019537, DCAR_019547, DCAR_019549, DCAR_019558, DCAR_019560, DCAR_019568, DCAR_019576, DCAR_019585, DCAR_019587, DCAR_019588,
DCAR_019590, DCAR_019604, DCAR_019605, DCAR_019610, DCAR_019612, DCAR_019616, DCAR_019645, DCAR_019662, DCAR_019677, DCAR_019679, DCAR_019685, DCAR_019687, DCAR_019707, DCAR_019717, DCAR_019719, DCAR_019721, DCAR_019734, DCAR_019740, DCAR_019742, DCAR_019756, DCAR_019757, DCAR_019767, DCAR_019777, DCAR_019778, DCAR_019779,
DCAR_019787, DCAR_019788, DCAR_019791, DCAR_019792, DCAR_019793, DCAR_019802, DCAR_019806, DCAR_019810, DCAR_019821, DCAR_019830, DCAR_019842, DCAR_019843, DCAR_019848, DCAR_019865, DCAR_019870, DCAR_019887, DCAR_019900, DCAR_019902, DCAR_019913, DCAR_019915, DCAR_019923, DCAR_019925, DCAR_019936, DCAR_019946, DCAR_019947,
DCAR_019992, DCAR_019998, DCAR_020002, DCAR_020007, DCAR_020018, DCAR_020023, DCAR_020032, DCAR_020047, DCAR_020049, DCAR_020058, DCAR_020060, DCAR_020072, DCAR_020075, DCAR_020080, DCAR_020081, DCAR_020091, DCAR_020099, DCAR_020100, DCAR_020105, DCAR_020106, DCAR_020116, DCAR_020124, DCAR_020125, DCAR_020127, DCAR_020140,
DCAR_020154, DCAR_020165, DCAR_020167, DCAR_020171, DCAR_020177, DCAR_020182, DCAR_020189, DCAR_020191, DCAR_020196, DCAR_020197, DCAR_020203, DCAR_020208, DCAR_020218, DCAR_020227, DCAR_020236, DCAR_020243, DCAR_020246, DCAR_020269, DCAR_020275, DCAR_020276, DCAR_020279, DCAR_020281, DCAR_020289, DCAR_020292, DCAR_020294,
DCAR_020300, DCAR_020301, DCAR_020302, DCAR_020335, DCAR_020338, DCAR_020339, DCAR_020345, DCAR_020356, DCAR_020359, DCAR_020364, DCAR_020377, DCAR_020393, DCAR_020397, DCAR_020407, DCAR_020432, DCAR_020436, DCAR_020437, DCAR_020439, DCAR_020444, DCAR_020464, DCAR_020470, DCAR_020475, DCAR_020485, DCAR_020496, DCAR_020499,
DCAR_020508, DCAR_020513, DCAR_020534, DCAR_020535, DCAR_020538, DCAR_020539, DCAR_020541, DCAR_020562, DCAR_020567, DCAR_020572, DCAR_020590, DCAR_020592, DCAR_020595, DCAR_020614, DCAR_020619, DCAR_020622, DCAR_020643, DCAR_020645, DCAR_020646, DCAR_020649, DCAR_020650, DCAR_020658, DCAR_020661, DCAR_020674, DCAR_020678,
DCAR_020686, DCAR_020695, DCAR_020701, DCAR_020709, DCAR_020714, DCAR_020715, DCAR_020719, DCAR_020744, DCAR_020747, DCAR_020750, DCAR_020755, DCAR_020767, DCAR_020770, DCAR_020777, DCAR_020789, DCAR_020795, DCAR_020804, DCAR_020812, DCAR_020825, DCAR_020832, DCAR_020842, DCAR_020857, DCAR_020861, DCAR_020864, DCAR_020877,
DCAR_020881, DCAR_020883, DCAR_020885, DCAR_020899, DCAR_020902, DCAR_020904, DCAR_020909, DCAR_020919, DCAR_020926, DCAR_020927, DCAR_020929, DCAR_020931, DCAR_020940, DCAR_020952, DCAR_020967, DCAR_020968, DCAR_020970, DCAR_020974, DCAR_020976, DCAR_020979, DCAR_020980, DCAR_020990, DCAR_021051, DCAR_021055, DCAR_021057,
DCAR_021063, DCAR_021067, DCAR_021068, DCAR_021069, DCAR_021070, DCAR_021074, DCAR_021094, DCAR_021111, DCAR_021112, DCAR_021135, DCAR_021136, DCAR_021137, DCAR_021138, DCAR_021139, DCAR_021141, DCAR_021157, DCAR_021160, DCAR_021163, DCAR_021164, DCAR_021199, DCAR_021208, DCAR_021212, DCAR_021228, DCAR_021233, DCAR_021239,
DCAR_021245, DCAR_021253, DCAR_021258, DCAR_021261, DCAR_021264, DCAR_021266, DCAR_021268, DCAR_021294, DCAR_021314, DCAR_021350, DCAR_021358, DCAR_021369, DCAR_021388, DCAR_021391, DCAR_021412, DCAR_021427, DCAR_021432, DCAR_021433, DCAR_021434, DCAR_021435, DCAR_021439, DCAR_021448, DCAR_021449, DCAR_021451, DCAR_021459,
DCAR_021484, DCAR_021492, DCAR_021494, DCAR_021495, DCAR_021506, DCAR_021518, DCAR_021529, DCAR_021530, DCAR_021535, DCAR_021536, DCAR_021537, DCAR_021553, DCAR_021555, DCAR_021578, DCAR_021581, DCAR_021584, DCAR_021589, DCAR_021592, DCAR_021619, DCAR_021621, DCAR_021624, DCAR_021625, DCAR_021626, DCAR_021639, DCAR_021647,
DCAR_021651, DCAR_021652, DCAR_021655, DCAR_021656, DCAR_021662, DCAR_021677, DCAR_021683, DCAR_021692, DCAR_021700, DCAR_021717, DCAR_021734, DCAR_021744, DCAR_021745, DCAR_021746, DCAR_021762, DCAR_021768, DCAR_021779, DCAR_021782, DCAR_021789, DCAR_021792, DCAR_021810, DCAR_021818, DCAR_021821, DCAR_021830, DCAR_021859,
DCAR_021894, DCAR_021896, DCAR_021904, DCAR_021907, DCAR_021938, DCAR_021944, DCAR_021953, DCAR_021959, DCAR_021970, DCAR_021990, DCAR_021993, DCAR_021994, DCAR_021995, DCAR_022003, DCAR_022004, DCAR_022010, DCAR_022012, DCAR_022016, DCAR_022030, DCAR_022033, DCAR_022052, DCAR_022057, DCAR_022059, DCAR_022074, DCAR_022078,
DCAR_022081, DCAR_022082, DCAR_022085, DCAR_022092, DCAR_022093, DCAR_022115, DCAR_022118, DCAR_022126, DCAR_022133, DCAR_022137, DCAR_022138, DCAR_022139, DCAR_022143, DCAR_022146, DCAR_022151, DCAR_022152, DCAR_022170, DCAR_022172, DCAR_022183, DCAR_022195, DCAR_022196, DCAR_022198, DCAR_022200, DCAR_022201, DCAR_022203,
DCAR_022205, DCAR_022207, DCAR_022209, DCAR_022211, DCAR_022213, DCAR_022215, DCAR_022217, DCAR_022218, DCAR_022220, DCAR_022222, DCAR_022224, DCAR_022231, DCAR_022232, DCAR_022240, DCAR_022242, DCAR_022243, DCAR_022261, DCAR_022281, DCAR_022282, DCAR_022341, DCAR_022351, DCAR_022356, DCAR_022368, DCAR_022370, DCAR_022420,
DCAR_022421, DCAR_022443, DCAR_022446, DCAR_022448, DCAR_022471, DCAR_022493, DCAR_022499, DCAR_022502, DCAR_022504, DCAR_022510, DCAR_022512, DCAR_022516, DCAR_022527, DCAR_022529, DCAR_022530, DCAR_022555, DCAR_022565, DCAR_022578, DCAR_022584, DCAR_022586, DCAR_022598, DCAR_022609, DCAR_022611, DCAR_022616, DCAR_022622,
DCAR_022625, DCAR_022628, DCAR_022630, DCAR_022652, DCAR_022666, DCAR_022669, DCAR_022682, DCAR_022683, DCAR_022684, DCAR_022690, DCAR_022693, DCAR_022695, DCAR_022709, DCAR_022710, DCAR_022722, DCAR_022738, DCAR_022739, DCAR_022749, DCAR_022756, DCAR_022766, DCAR_022767, DCAR_022777, DCAR_022789, DCAR_022794, DCAR_022801,
DCAR_022807, DCAR_022811, DCAR_022812, DCAR_022816, DCAR_022821, DCAR_022852, DCAR_022880, DCAR_022885, DCAR_022902, DCAR_022903, DCAR_022904, DCAR_022905, DCAR_022909, DCAR_022917, DCAR_022919, DCAR_022925, DCAR_022928, DCAR_022933, DCAR_022936, DCAR_022960, DCAR_022962, DCAR_022970, DCAR_022983, DCAR_023004, DCAR_023008,
DCAR_023009, DCAR_023010, DCAR_023011, DCAR_023017, DCAR_023019, DCAR_023020, DCAR_023022, DCAR_023038, DCAR_023040, DCAR_023041, DCAR_023048, DCAR_023055, DCAR_023071, DCAR_023079, DCAR_023110, DCAR_023128, DCAR_023150, DCAR_023154, DCAR_023163, DCAR_023173, DCAR_023210, DCAR_023214, DCAR_023245, DCAR_023246, DCAR_023248,
DCAR_023260, DCAR_023262, DCAR_023269, DCAR_023275, DCAR_023292, DCAR_023307, DCAR_023314, DCAR_023329, DCAR_023345, DCAR_023362, DCAR_023369, DCAR_023372, DCAR_023376, DCAR_023382, DCAR_023393, DCAR_023408, DCAR_023411, DCAR_023429, DCAR_023438, DCAR_023447, DCAR_023454, DCAR_023456, DCAR_023463, DCAR_023465, DCAR_023468,
DCAR_023480, DCAR_023487, DCAR_023495, DCAR_023506, DCAR_023510, DCAR_023525, DCAR_023537, DCAR_023542, DCAR_023575, DCAR_023576, DCAR_023586, DCAR_023596, DCAR_023607, DCAR_023611, DCAR_023615, DCAR_023618, DCAR_023619, DCAR_023621, DCAR_023628, DCAR_023632, DCAR_023634, DCAR_023640, DCAR_023641, DCAR_023646, DCAR_023650,
DCAR_023653, DCAR_023660, DCAR_023680, DCAR_023693, DCAR_023708, DCAR_023738, DCAR_023750, DCAR_023764, DCAR_023798, DCAR_023806, DCAR_023824, DCAR_023826, DCAR_023827, DCAR_023833, DCAR_023842, DCAR_023850, DCAR_023856, DCAR_023863, DCAR_023870, DCAR_023872, DCAR_023882, DCAR_023890, DCAR_023901, DCAR_023908, DCAR_023912,
DCAR_023918, DCAR_023927, DCAR_023930, DCAR_023935, DCAR_023938, DCAR_023939, DCAR_023941, DCAR_023943, DCAR_023945, DCAR_023946, DCAR_023962, DCAR_023965, DCAR_023985, DCAR_023992, DCAR_023994, DCAR_023995, DCAR_023998, DCAR_023999, DCAR_024001, DCAR_024007, DCAR_024054, DCAR_024065, DCAR_024070, DCAR_024101, DCAR_024126,
DCAR_024142, DCAR_024143, DCAR_024150, DCAR_024152, DCAR_024154, DCAR_024155, DCAR_024189, DCAR_024199, DCAR_024203, DCAR_024215, DCAR_024216, DCAR_024219, DCAR_024222, DCAR_024245, DCAR_024281, DCAR_024282, DCAR_024286, DCAR_024289, DCAR_024303, DCAR_024316, DCAR_024317, DCAR_024330, DCAR_024357, DCAR_024358, DCAR_024375,
DCAR_024404, DCAR_024405, DCAR_024412, DCAR_024415, DCAR_024421, DCAR_024443, DCAR_024463, DCAR_024471, DCAR_024474, DCAR_024480, DCAR_024510, DCAR_024511, DCAR_024513, DCAR_024522, DCAR_024531, DCAR_024537, DCAR_024545, DCAR_024549, DCAR_024553, DCAR_024559, DCAR_024563, DCAR_024574, DCAR_024576, DCAR_024577, DCAR_024582,
DCAR_024584, DCAR_024587, DCAR_024594, DCAR_024601, DCAR_024602, DCAR_024605, DCAR_024610, DCAR_024613, DCAR_024614, DCAR_024620, DCAR_024629, DCAR_024636, DCAR_024639, DCAR_024640, DCAR_024647, DCAR_024660, DCAR_024668, DCAR_024672, DCAR_024716, DCAR_024719, DCAR_024730, DCAR_024731, DCAR_024741, DCAR_024755, DCAR_024758,
DCAR_024759, DCAR_024761, DCAR_024762, DCAR_024787, DCAR_024812, DCAR_024813, DCAR_024823, DCAR_024827, DCAR_024830, DCAR_024834, DCAR_024836, DCAR_024842, DCAR_024844, DCAR_024846, DCAR_024853, DCAR_024856, DCAR_024880, DCAR_024888, DCAR_024895, DCAR_024903, DCAR_024906, DCAR_024912, DCAR_024933, DCAR_024944, DCAR_024949,
DCAR_024968, DCAR_024991, DCAR_025006, DCAR_025029, DCAR_025030, DCAR_025035, DCAR_025037, DCAR_025046, DCAR_025061, DCAR_025063, DCAR_025074, DCAR_025075, DCAR_025093, DCAR_025101, DCAR_025102, DCAR_025112, DCAR_025115, DCAR_025138, DCAR_025139, DCAR_025140, DCAR_025145, DCAR_025165, DCAR_025194, DCAR_025198, DCAR_025202,
DCAR_025212, DCAR_025214, DCAR_025218, DCAR_025229, DCAR_025236, DCAR_025237, DCAR_025238, DCAR_025255, DCAR_025261, DCAR_025265, DCAR_025266, DCAR_025280, DCAR_025288, DCAR_025300, DCAR_025305, DCAR_025315, DCAR_025323, DCAR_025334, DCAR_025348, DCAR_025352, DCAR_025355, DCAR_025372, DCAR_025375, DCAR_025380, DCAR_025391,
DCAR_025393, DCAR_025413, DCAR_025422, DCAR_025450, DCAR_025462, DCAR_025466, DCAR_025468, DCAR_025474, DCAR_025500, DCAR_025501, DCAR_025504, DCAR_025506, DCAR_025515, DCAR_025520, DCAR_025535, DCAR_025560, DCAR_025575, DCAR_025614, DCAR_025617, DCAR_025619, DCAR_025636, DCAR_025637, DCAR_025639, DCAR_025645, DCAR_025646,
DCAR_025653, DCAR_025661, DCAR_025664, DCAR_025665, DCAR_025667, DCAR_025672, DCAR_025673, DCAR_025674, DCAR_025681, DCAR_025710, DCAR_025712, DCAR_025718, DCAR_025734, DCAR_025736, DCAR_025744, DCAR_025748, DCAR_025752, DCAR_025759, DCAR_025767, DCAR_025770, DCAR_025779, DCAR_025780, DCAR_025781, DCAR_025790, DCAR_025799,
DCAR_025813, DCAR_025814, DCAR_025818, DCAR_025819, DCAR_025823, DCAR_025831, DCAR_025836, DCAR_025848, DCAR_025856, DCAR_025860, DCAR_025863, DCAR_025869, DCAR_025893, DCAR_025900, DCAR_025902, DCAR_025903, DCAR_025904, DCAR_025906, DCAR_025928, DCAR_025949, DCAR_025950, DCAR_025956, DCAR_025958, DCAR_025968, DCAR_025976,
DCAR_025977, DCAR_025978, DCAR_025983, DCAR_025984, DCAR_025989, DCAR_026001, DCAR_026009, DCAR_026026, DCAR_026031, DCAR_026032, DCAR_026033, DCAR_026038, DCAR_026041, DCAR_026042, DCAR_026058, DCAR_026059, DCAR_026078, DCAR_026082, DCAR_026083, DCAR_026086, DCAR_026092, DCAR_026095, DCAR_026096, DCAR_026132, DCAR_026137,
DCAR_026153, DCAR_026163, DCAR_026166, DCAR_026167, DCAR_026168, DCAR_026181, DCAR_026209, DCAR_026214, DCAR_026226, DCAR_026234, DCAR_026243, DCAR_026257, DCAR_026258, DCAR_026284, DCAR_026291, DCAR_026293, DCAR_026319, DCAR_026327, DCAR_026332, DCAR_026334, DCAR_026336, DCAR_026350, DCAR_026354, DCAR_026365, DCAR_026375,
DCAR_026378, DCAR_026379, DCAR_026380, DCAR_026386, DCAR_026387, DCAR_026395, DCAR_026403, DCAR_026405, DCAR_026417, DCAR_026418, DCAR_026420, DCAR_026421, DCAR_026423, DCAR_026427, DCAR_026429, DCAR_026433, DCAR_026440, DCAR_026442, DCAR_026447, DCAR_026452, DCAR_026453, DCAR_026456, DCAR_026460, DCAR_026472, DCAR_026477,
DCAR_026478, DCAR_026485, DCAR_026490, DCAR_026495, DCAR_026504, DCAR_026506, DCAR_026516, DCAR_026525, DCAR_026566, DCAR_026568, DCAR_026569, DCAR_026589, DCAR_026592, DCAR_026595, DCAR_026603, DCAR_026606, DCAR_026620, DCAR_026621, DCAR_026625, DCAR_026627, DCAR_026633, DCAR_026653, DCAR_026657, DCAR_026668, DCAR_026669,
DCAR_026679, DCAR_026687, DCAR_026698, DCAR_026701, DCAR_026714, DCAR_026725, DCAR_026727, DCAR_026748, DCAR_026750, DCAR_026752, DCAR_026760, DCAR_026765, DCAR_026768, DCAR_026770, DCAR_026786, DCAR_026804, DCAR_026818, DCAR_026867, DCAR_026873, DCAR_026883, DCAR_026886, DCAR_026888, DCAR_026893, DCAR_026898, DCAR_026899,
DCAR_026922, DCAR_026975, DCAR_026976, DCAR_026980, DCAR_026989, DCAR_026991, DCAR_026999, DCAR_027025, DCAR_027038, DCAR_027039, DCAR_027047, DCAR_027054, DCAR_027073, DCAR_027075, DCAR_027080, DCAR_027088, DCAR_027090, DCAR_027095, DCAR_027101, DCAR_027117, DCAR_027118, DCAR_027130, DCAR_027132, DCAR_027165, DCAR_027174,
DCAR_027180, DCAR_027184, DCAR_027185, DCAR_027186, DCAR_027189, DCAR_027211, DCAR_027225, DCAR_027227, DCAR_027245, DCAR_027262, DCAR_027266, DCAR_027298, DCAR_027311, DCAR_027314, DCAR_027315, DCAR_027354, DCAR_027356, DCAR_027363, DCAR_027366, DCAR_027372, DCAR_027373, DCAR_027376, DCAR_027377, DCAR_027383, DCAR_027398,
DCAR_027412, DCAR_027417, DCAR_027428, DCAR_027429, DCAR_027430, DCAR_027432, DCAR_027453, DCAR_027454, DCAR_027457, DCAR_027459, DCAR_027461, DCAR_027462, DCAR_027474, DCAR_027487, DCAR_027496, DCAR_027511, DCAR_027515, DCAR_027517, DCAR_027523, DCAR_027540, DCAR_027563, DCAR_027567, DCAR_027582, DCAR_027590, DCAR_027601,
DCAR_027602, DCAR_027604, DCAR_027618, DCAR_027620, DCAR_027633, DCAR_027640, DCAR_027650, DCAR_027660, DCAR_027661, DCAR_027678, DCAR_027686, DCAR_027692, DCAR_027695, DCAR_027699, DCAR_027702, DCAR_027719, DCAR_027726, DCAR_027728, DCAR_027759, DCAR_027762, DCAR_027772, DCAR_027774, DCAR_027778, DCAR_027779, DCAR_027784,
DCAR_027795, DCAR_027797, DCAR_027799, DCAR_027801, DCAR_027803, DCAR_027805, DCAR_027814, DCAR_027833, DCAR_027859, DCAR_027864, DCAR_027866, DCAR_027870, DCAR_027872, DCAR_027874, DCAR_027883, DCAR_027895, DCAR_027896, DCAR_027898, DCAR_027901, DCAR_027920, DCAR_027927, DCAR_027952, DCAR_027954, DCAR_027958, DCAR_027968,
DCAR_027981, DCAR_027986, DCAR_027987, DCAR_027993, DCAR_028012, DCAR_028022, DCAR_028025, DCAR_028037, DCAR_028041, DCAR_028046, DCAR_028054, DCAR_028068, DCAR_028076, DCAR_028087, DCAR_028089, DCAR_028102, DCAR_028107, DCAR_028109, DCAR_028114, DCAR_028125, DCAR_028148, DCAR_028164, DCAR_028166, DCAR_028167, DCAR_028178,
DCAR_028203, DCAR_028210, DCAR_028231, DCAR_028237, DCAR_028249, DCAR_028255, DCAR_028262, DCAR_028276, DCAR_028283, DCAR_028317, DCAR_028323, DCAR_028326, DCAR_028357, DCAR_028365, DCAR_028367, DCAR_028376, DCAR_028380, DCAR_028381, DCAR_028400, DCAR_028413, DCAR_028415, DCAR_028429, DCAR_028442, DCAR_028446, DCAR_028448,
DCAR_028449, DCAR_028454, DCAR_028455, DCAR_028460, DCAR_028472, DCAR_028479, DCAR_028518, DCAR_028537, DCAR_028539, DCAR_028568, DCAR_028572, DCAR_028583, DCAR_028587, DCAR_028589, DCAR_028602, DCAR_028610, DCAR_028621, DCAR_028631, DCAR_028655, DCAR_028657, DCAR_028662, DCAR_028664, DCAR_028666, DCAR_028687, DCAR_028689,
DCAR_028695, DCAR_028696, DCAR_028697, DCAR_028698, DCAR_028701, DCAR_028702, DCAR_028704, DCAR_028710, DCAR_028713, DCAR_028715, DCAR_028716, DCAR_028718, DCAR_028737, DCAR_028741, DCAR_028746, DCAR_028747, DCAR_028755, DCAR_028777, DCAR_028782, DCAR_028788, DCAR_028792, DCAR_028808, DCAR_028820, DCAR_028840, DCAR_028844,
DCAR_028858, DCAR_028864, DCAR_028865, DCAR_028881, DCAR_028889, DCAR_028890, DCAR_028892, DCAR_028896, DCAR_028898, DCAR_028900, DCAR_028901, DCAR_028903, DCAR_028904, DCAR_028905, DCAR_028910, DCAR_028923, DCAR_028927, DCAR_028928, DCAR_028933, DCAR_028944, DCAR_028951, DCAR_028954, DCAR_028972, DCAR_028983, DCAR_028987,
DCAR_028992, DCAR_029004, DCAR_029007, DCAR_029016, DCAR_029025, DCAR_029027, DCAR_029033, DCAR_029050, DCAR_029052, DCAR_029058, DCAR_029061, DCAR_029068, DCAR_029075, DCAR_029076, DCAR_029094, DCAR_029098, DCAR_029100, DCAR_029113, DCAR_029115, DCAR_029133, DCAR_029140, DCAR_029144, DCAR_029170, DCAR_029171, DCAR_029173,
DCAR_029174, DCAR_029203, DCAR_029221, DCAR_029230, DCAR_029236, DCAR_029242, DCAR_029243, DCAR_029248, DCAR_029262, DCAR_029284, DCAR_029289, DCAR_029293, DCAR_029312, DCAR_029320, DCAR_029342, DCAR_029367, DCAR_029386, DCAR_029393, DCAR_029396, DCAR_029408, DCAR_029411, DCAR_029414, DCAR_029415, DCAR_029416, DCAR_029420,
DCAR_029425, DCAR_029427, DCAR_029433, DCAR_029443, DCAR_029449, DCAR_029460, DCAR_029467, DCAR_029469, DCAR_029471, DCAR_029478, DCAR_029481, DCAR_029489, DCAR_029494, DCAR_029500, DCAR_029504, DCAR_029507, DCAR_029523, DCAR_029537, DCAR_029542, DCAR_029553, DCAR_029570, DCAR_029571, DCAR_029572, DCAR_029590, DCAR_029594,
DCAR_029596, DCAR_029599, DCAR_029602, DCAR_029639, DCAR_029651, DCAR_029663, DCAR_029678, DCAR_029692, DCAR_029695, DCAR_029705, DCAR_029713, DCAR_029727, DCAR_029732, DCAR_029733, DCAR_029743, DCAR_029765, DCAR_029770, DCAR_029789, DCAR_029798, DCAR_029807, DCAR_029808, DCAR_029810, DCAR_029860, DCAR_029881, DCAR_029891,
DCAR_029894, DCAR_029917, DCAR_029920, DCAR_029921, DCAR_029926, DCAR_029944, DCAR_029947, DCAR_029953, DCAR_029969, DCAR_029973, DCAR_029979, DCAR_029983, DCAR_029987, DCAR_030006, DCAR_030017, DCAR_030021, DCAR_030029, DCAR_030039, DCAR_030040, DCAR_030053, DCAR_030063, DCAR_030065, DCAR_030069, DCAR_030079, DCAR_030080,
DCAR_030084, DCAR_030090, DCAR_030103, DCAR_030107, DCAR_030121, DCAR_030123, DCAR_030128, DCAR_030134, DCAR_030156, DCAR_030158, DCAR_030177, DCAR_030178, DCAR_030183, DCAR_030188, DCAR_030210, DCAR_030211, DCAR_030215, DCAR_030217, DCAR_030219, DCAR_030228, DCAR_030236, DCAR_030245, DCAR_030258, DCAR_030310, DCAR_030319,
DCAR_030337, DCAR_030350, DCAR_030351, DCAR_030366, DCAR_030378, DCAR_030415, DCAR_030418, DCAR_030423, DCAR_030426, DCAR_030452, DCAR_030457, DCAR_030482, DCAR_030485, DCAR_030488, DCAR_030489, DCAR_030494, DCAR_030504, DCAR_030510, DCAR_030513, DCAR_030516, DCAR_030521, DCAR_030529, DCAR_030534, DCAR_030542, DCAR_030545,
DCAR_030547, DCAR_030548, DCAR_030554, DCAR_030566, DCAR_030572, DCAR_030584, DCAR_030588, DCAR_030589, DCAR_030602, DCAR_030617, DCAR_030643, DCAR_030670, DCAR_030686, DCAR_030697, DCAR_030702, DCAR_030705, DCAR_030710, DCAR_030713, DCAR_030719, DCAR_030739, DCAR_030749, DCAR_030758, DCAR_030759, DCAR_030763, DCAR_030772,
DCAR_030780, DCAR_030786, DCAR_030797, DCAR_030798, DCAR_030813, DCAR_030816, DCAR_030822, DCAR_030825, DCAR_030826, DCAR_030853, DCAR_030865, DCAR_030888, DCAR_030894, DCAR_030895, DCAR_030899, DCAR_030900, DCAR_030904, DCAR_030909, DCAR_030911, DCAR_030935, DCAR_030947, DCAR_030960, DCAR_030968, DCAR_030972, DCAR_030986,
DCAR_030993, DCAR_031005, DCAR_031011, DCAR_031023, DCAR_031050, DCAR_031051, DCAR_031055, DCAR_031084, DCAR_031099, DCAR_031101, DCAR_031111, DCAR_031120, DCAR_031137, DCAR_031151, DCAR_031153, DCAR_031154, DCAR_031168, DCAR_031175, DCAR_031179, DCAR_031182, DCAR_031184, DCAR_031190, DCAR_031194, DCAR_031198, DCAR_031210,
DCAR_031218, DCAR_031229, DCAR_031245, DCAR_031249, DCAR_031250, DCAR_031252, DCAR_031253, DCAR_031259, DCAR_031260, DCAR_031261, DCAR_031262, DCAR_031264, DCAR_031266, DCAR_031269, DCAR_031270, DCAR_031301, DCAR_031328, DCAR_031335, DCAR_031379, DCAR_031419, DCAR_031420, DCAR_031445, DCAR_031451, DCAR_031452, DCAR_031456,
DCAR_031478, DCAR_031484, DCAR_031494, DCAR_031497, DCAR_031509, DCAR_031516, DCAR_031519, DCAR_031526, DCAR_031556, DCAR_031569, DCAR_031570, DCAR_031578, DCAR_031579, DCAR_031580, DCAR_031590, DCAR_031597, DCAR_031604, DCAR_031640, DCAR_031652, DCAR_031659, DCAR_031665, DCAR_031674, DCAR_031680, DCAR_031681, DCAR_031734,
DCAR_031739, DCAR_031741, DCAR_031742, DCAR_031749, DCAR_031768, DCAR_031773, DCAR_031778, DCAR_031785, DCAR_031791, DCAR_031798, DCAR_031809, DCAR_031813, DCAR_031818, DCAR_031827, DCAR_031832, DCAR_031847, DCAR_031861, DCAR_031873, DCAR_031875, DCAR_031876, DCAR_031879, DCAR_031898, DCAR_031928, DCAR_031930, DCAR_031958,
DCAR_031974, DCAR_031983, DCAR_031985, DCAR_031988, DCAR_031989, DCAR_031993, DCAR_031994, DCAR_031995, DCAR_032041, DCAR_032060, DCAR_032095, DCAR_032096, DCAR_032113, DCAR_032117, DCAR_032128, DCAR_032129, DCAR_032133, DCAR_032135, DCAR_032136, DCAR_032138, DCAR_032139, DCAR_032145, DCAR_032146, DCAR_032150, DCAR_032153,
DCAR_032164, DCAR_032167, DCAR_032178, DCAR_032179, DCAR_032185, DCAR_032186, DCAR_032208, DCAR_032211, DCAR_032212, DCAR_032214, DCAR_032220, DCAR_032224, DCAR_032252, DCAR_032258, DCAR_032260, DCAR_032276, DCAR_032278, DCAR_032279, DCAR_032289, DCAR_032301, DCAR_032302, DCAR_032319, DCAR_032320, DCAR_032349, DCAR_032382,
DCAR_032392, DCAR_032394, DCAR_032425, DCAR_032426, DCAR_032446, DCAR_032455, DCAR_032474, DCAR_032526
